# Lipid metabolism > glycerolipid biosynthesis > phosphatidylglycerol > phosphatidylglycerophosphate phosphatase (PTPMT)

Organism: Zea mays
Source: MapMan bin assignment (PLAZA 5.0)

Genes assigned to this bin (4):
LOC100282515, LOC100383730, LOC732724, LOC732727

Identifier: 5.2.7.4
Parent bin: Lipid metabolism > glycerolipid biosynthesis > phosphatidylglycerol
